# Photosynthesis > photophosphorylation > photosystem I > PS-I complex > component PsaE

Organism: Setaria viridis
Source: MapMan bin assignment (PLAZA 5.0)

Genes assigned to this bin (1):
- LOC117843923 (photosystem I reaction center subunit IV, chloroplastic)

Identifier: 1.1.4.2.5
Parent bin: Photosynthesis > photophosphorylation > photosystem I > PS-I complex
